Organism: Fragaria vesca
Source: PlantRegMap (part 1 of 4)
Method: promoter scan with the factor's binding motif, no further support

Genes with the motif in their promoter (4436):
gene32111-v1.0-hybrid, gene27899-v1.0-hybrid, gene08928-v1.0-hybrid, gene22365-v1.0-hybrid, gene22968-v1.0-hybrid, gene17629-v1.0-hybrid, gene08987-v1.0-hybrid, gene02264-v1.0-hybrid, gene23244-v1.0-hybrid, gene07680-v1.0-hybrid, gene27415-v1.0-hybrid, gene16113-v1.0-hybrid, gene06737-v1.0-hybrid, gene15097-v1.0-hybrid, gene30657-v1.0-hybrid, gene19449-v1.0-hybrid, gene24613-v1.0-hybrid, gene26779-v1.0-hybrid, gene06539-v1.0-hybrid, gene27690-v1.0-hybrid, gene12260-v1.0-hybrid, gene19328-v1.0-hybrid, gene31520-v1.0-hybrid, gene24754-v1.0-hybrid, gene31867-v1.0-hybrid,
gene16942-v1.0-hybrid, gene35045-v1.0-hybrid, gene31318-v1.0-hybrid, gene30830-v1.0-hybrid, gene17316-v1.0-hybrid, gene02445-v1.0-hybrid, gene10435-v1.0-hybrid, gene12741-v1.0-hybrid, gene25391-v1.0-hybrid, gene08734-v1.0-hybrid, gene01787-v1.0-hybrid, gene19916-v1.0-hybrid, gene25651-v1.0-hybrid, gene19217-v1.0-hybrid, gene12491-v1.0-hybrid, gene18405-v1.0-hybrid, gene21934-v1.0-hybrid, gene34585-v1.0-hybrid, gene27469-v1.0-hybrid, gene08873-v1.0-hybrid, gene11734-v1.0-hybrid, gene17136-v1.0-hybrid, gene24694-v1.0-hybrid, gene18221-v1.0-hybrid, gene28543-v1.0-hybrid,
gene22683-v1.0-hybrid, gene03553-v1.0-hybrid, gene10790-v1.0-hybrid, gene12025-v1.0-hybrid, gene08821-v1.0-hybrid, gene26883-v1.0-hybrid, gene11225-v1.0-hybrid, gene14766-v1.0-hybrid, gene05157-v1.0-hybrid, gene19701-v1.0-hybrid, gene12936-v1.0-hybrid, gene01609-v1.0-hybrid, gene27130-v1.0-hybrid, gene11729-v1.0-hybrid, gene01565-v1.0-hybrid, gene20881-v1.0-hybrid, gene27949-v1.0-hybrid, gene26042-v1.0-hybrid, gene01686-v1.0-hybrid, gene09003-v1.0-hybrid, gene10401-v1.0-hybrid, gene28607-v1.0-hybrid, gene01100-v1.0-hybrid, gene25814-v1.0-hybrid, gene29959-v1.0-hybrid,
gene24622-v1.0-hybrid, gene11216-v1.0-hybrid, gene09595-v1.0-hybrid, gene11321-v1.0-hybrid, gene05864-v1.0-hybrid, gene12471-v1.0-hybrid, gene29465-v1.0-hybrid, gene13086-v1.0-hybrid, gene21128-v1.0-hybrid, gene09494-v1.0-hybrid, gene26541-v1.0-hybrid, gene10830-v1.0-hybrid, gene17866-v1.0-hybrid, gene17332-v1.0-hybrid, gene12810-v1.0-hybrid, gene02536-v1.0-hybrid, gene34039-v1.0-hybrid, gene27842-v1.0-hybrid, gene24559-v1.0-hybrid, gene24923-v1.0-hybrid, gene20997-v1.0-hybrid, gene16679-v1.0-hybrid, gene10403-v1.0-hybrid, gene32069-v1.0-hybrid, gene01760-v1.0-hybrid,
gene11801-v1.0-hybrid, gene26423-v1.0-hybrid, gene06563-v1.0-hybrid, gene24284-v1.0-hybrid, gene09412-v1.0-hybrid, gene08592-v1.0-hybrid, gene00982-v1.0-hybrid, gene00336-v1.0-hybrid, gene32592-v1.0-hybrid, gene14222-v1.0-hybrid, gene02710-v1.0-hybrid, gene06919-v1.0-hybrid, gene17684-v1.0-hybrid, gene20572-v1.0-hybrid, gene20596-v1.0-hybrid, gene32510-v1.0-hybrid, gene24690-v1.0-hybrid, gene01325-v1.0-hybrid, gene24993-v1.0-hybrid, gene16519-v1.0-hybrid, gene25966-v1.0-hybrid, gene19860-v1.0-hybrid, gene12018-v1.0-hybrid, gene28586-v1.0-hybrid, gene24984-v1.0-hybrid,
gene12973-v1.0-hybrid, gene01810-v1.0-hybrid, gene10175-v1.0-hybrid, gene29599-v1.0-hybrid, gene18879-v1.0-hybrid, gene19180-v1.0-hybrid, gene24502-v1.0-hybrid, gene31597-v1.0-hybrid, gene14464-v1.0-hybrid, gene20486-v1.0-hybrid, gene29849-v1.0-hybrid, gene00291-v1.0-hybrid, gene29534-v1.0-hybrid, gene01905-v1.0-hybrid, gene22603-v1.0-hybrid, gene29392-v1.0-hybrid, gene24104-v1.0-hybrid, gene13609-v1.0-hybrid, gene16194-v1.0-hybrid, gene11287-v1.0-hybrid, gene23969-v1.0-hybrid, gene17501-v1.0-hybrid, gene03678-v1.0-hybrid, gene23531-v1.0-hybrid, gene06063-v1.0-hybrid,
gene09237-v1.0-hybrid, gene04167-v1.0-hybrid, gene26934-v1.0-hybrid, gene06470-v1.0-hybrid, gene03030-v1.0-hybrid, gene14315-v1.0-hybrid, gene27593-v1.0-hybrid, gene22390-v1.0-hybrid, gene18317-v1.0-hybrid, gene29525-v1.0-hybrid, gene11338-v1.0-hybrid, gene19610-v1.0-hybrid, gene17806-v1.0-hybrid, gene15987-v1.0-hybrid, gene21703-v1.0-hybrid, gene17890-v1.0-hybrid, gene13244-v1.0-hybrid, gene25340-v1.0-hybrid, gene09568-v1.0-hybrid, gene34804-v1.0-hybrid, gene06059-v1.0-hybrid, gene22978-v1.0-hybrid, gene34863-v1.0-hybrid, gene31447-v1.0-hybrid, gene35106-v1.0-hybrid,
gene34737-v1.0-hybrid, gene32583-v1.0-hybrid, gene12256-v1.0-hybrid, gene34648-v1.0-hybrid, gene13926-v1.0-hybrid, gene27386-v1.0-hybrid, gene16608-v1.0-hybrid, gene24620-v1.0-hybrid, gene24021-v1.0-hybrid, gene20126-v1.0-hybrid, gene14306-v1.0-hybrid, gene11347-v1.0-hybrid, gene20620-v1.0-hybrid, gene16243-v1.0-hybrid, gene27595-v1.0-hybrid, gene19228-v1.0-hybrid, gene15508-v1.0-hybrid, gene08400-v1.0-hybrid, gene35143-v1.0-hybrid, gene11819-v1.0-hybrid, gene27983-v1.0-hybrid, gene23493-v1.0-hybrid, gene30595-v1.0-hybrid, gene14326-v1.0-hybrid, gene22779-v1.0-hybrid,
gene29733-v1.0-hybrid, gene01165-v1.0-hybrid, gene13032-v1.0-hybrid, gene31637-v1.0-hybrid, gene14035-v1.0-hybrid, gene00468-v1.0-hybrid, gene31555-v1.0-hybrid, gene10082-v1.0-hybrid, gene13132-v1.0-hybrid, gene18848-v1.0-hybrid, gene23177-v1.0-hybrid, gene12412-v1.0-hybrid, gene02540-v1.0-hybrid, gene15609-v1.0-hybrid, gene28164-v1.0-hybrid, gene14012-v1.0-hybrid, gene24794-v1.0-hybrid, gene08333-v1.0-hybrid, gene17533-v1.0-hybrid, gene18252-v1.0-hybrid, gene31450-v1.0-hybrid, gene02310-v1.0-hybrid, gene24066-v1.0-hybrid, gene21123-v1.0-hybrid, gene01941-v1.0-hybrid,
gene16174-v1.0-hybrid, gene15874-v1.0-hybrid, gene27515-v1.0-hybrid, gene05911-v1.0-hybrid, gene20717-v1.0-hybrid, gene25598-v1.0-hybrid, gene00273-v1.0-hybrid, gene12297-v1.0-hybrid, gene10192-v1.0-hybrid, gene20299-v1.0-hybrid, gene27313-v1.0-hybrid, gene30958-v1.0-hybrid, gene05290-v1.0-hybrid, gene12302-v1.0-hybrid, gene20775-v1.0-hybrid, gene03554-v1.0-hybrid, gene34684-v1.0-hybrid, gene28656-v1.0-hybrid, gene18528-v1.0-hybrid, gene08792-v1.0-hybrid, gene28712-v1.0-hybrid, gene14704-v1.0-hybrid, gene01639-v1.0-hybrid, gene28317-v1.0-hybrid, gene26733-v1.0-hybrid,
gene28769-v1.0-hybrid, gene16715-v1.0-hybrid, gene18664-v1.0-hybrid, gene34533-v1.0-hybrid, gene25065-v1.0-hybrid, gene30000-v1.0-hybrid, gene02214-v1.0-hybrid, gene17000-v1.0-hybrid, gene09615-v1.0-hybrid, gene21848-v1.0-hybrid, gene12579-v1.0-hybrid, gene25735-v1.0-hybrid, gene07546-v1.0-hybrid, gene34305-v1.0-hybrid, gene05730-v1.0-hybrid, gene05114-v1.0-hybrid, gene07799-v1.0-hybrid, gene02149-v1.0-hybrid, gene09912-v1.0-hybrid, gene01826-v1.0-hybrid, gene25531-v1.0-hybrid, gene10493-v1.0-hybrid, gene13306-v1.0-hybrid, gene29727-v1.0-hybrid, gene10519-v1.0-hybrid,
gene17599-v1.0-hybrid, gene15706-v1.0-hybrid, gene01202-v1.0-hybrid, gene01148-v1.0-hybrid, gene20784-v1.0-hybrid, gene08486-v1.0-hybrid, gene30591-v1.0-hybrid, gene10792-v1.0-hybrid, gene15958-v1.0-hybrid, gene23429-v1.0-hybrid, gene21536-v1.0-hybrid, gene18215-v1.0-hybrid, gene00816-v1.0-hybrid, gene10642-v1.0-hybrid, gene14270-v1.0-hybrid, gene01984-v1.0-hybrid, gene06732-v1.0-hybrid, gene16653-v1.0-hybrid, gene12888-v1.0-hybrid, gene16601-v1.0-hybrid, gene10109-v1.0-hybrid, gene01329-v1.0-hybrid, gene20858-v1.0-hybrid, gene22584-v1.0-hybrid, gene20626-v1.0-hybrid,
gene21302-v1.0-hybrid, gene14879-v1.0-hybrid, gene21272-v1.0-hybrid, gene03921-v1.0-hybrid, gene26762-v1.0-hybrid, gene10407-v1.0-hybrid, gene00361-v1.0-hybrid, gene16038-v1.0-hybrid, gene17375-v1.0-hybrid, gene22201-v1.0-hybrid, gene15255-v1.0-hybrid, gene29087-v1.0-hybrid, gene05161-v1.0-hybrid, gene06112-v1.0-hybrid, gene01445-v1.0-hybrid, gene23424-v1.0-hybrid, gene22531-v1.0-hybrid, gene21169-v1.0-hybrid, gene16309-v1.0-hybrid, gene18625-v1.0-hybrid, gene05227-v1.0-hybrid, gene26911-v1.0-hybrid, gene06313-v1.0-hybrid, gene19825-v1.0-hybrid, gene30330-v1.0-hybrid,
gene13059-v1.0-hybrid, gene30300-v1.0-hybrid, gene32490-v1.0-hybrid, gene10486-v1.0-hybrid, gene22426-v1.0-hybrid, gene24785-v1.0-hybrid, gene26533-v1.0-hybrid, gene23465-v1.0-hybrid, gene05060-v1.0-hybrid, gene11405-v1.0-hybrid, gene33926-v1.0-hybrid, gene22411-v1.0-hybrid, gene23719-v1.0-hybrid, gene10252-v1.0-hybrid, gene05195-v1.0-hybrid, gene17821-v1.0-hybrid, gene03704-v1.0-hybrid, gene00923-v1.0-hybrid, gene02483-v1.0-hybrid, gene32139-v1.0-hybrid, gene31792-v1.0-hybrid, gene13503-v1.0-hybrid, gene23781-v1.0-hybrid, gene06155-v1.0-hybrid, gene00533-v1.0-hybrid,
gene04553-v1.0-hybrid, gene29907-v1.0-hybrid, gene01196-v1.0-hybrid, gene08256-v1.0-hybrid, gene02143-v1.0-hybrid, gene25604-v1.0-hybrid, gene25817-v1.0-hybrid, gene27351-v1.0-hybrid, gene21062-v1.0-hybrid, gene10572-v1.0-hybrid, gene27541-v1.0-hybrid, gene00980-v1.0-hybrid, gene18396-v1.0-hybrid, gene00537-v1.0-hybrid, gene15980-v1.0-hybrid, gene23664-v1.0-hybrid, gene10745-v1.0-hybrid, gene16554-v1.0-hybrid, gene33422-v1.0-hybrid, gene18597-v1.0-hybrid, gene31693-v1.0-hybrid, gene30693-v1.0-hybrid, gene14385-v1.0-hybrid, gene17456-v1.0-hybrid, gene05374-v1.0-hybrid,
gene11511-v1.0-hybrid, gene23111-v1.0-hybrid, gene01530-v1.0-hybrid, gene21715-v1.0-hybrid, gene27870-v1.0-hybrid, gene24634-v1.0-hybrid, gene32571-v1.0-hybrid, gene17505-v1.0-hybrid, gene14555-v1.0-hybrid, gene15756-v1.0-hybrid, gene23534-v1.0-hybrid, gene08997-v1.0-hybrid, gene27056-v1.0-hybrid, gene12480-v1.0-hybrid, gene08650-v1.0-hybrid, gene27374-v1.0-hybrid, gene26638-v1.0-hybrid, gene20882-v1.0-hybrid, gene10278-v1.0-hybrid, gene03460-v1.0-hybrid, gene28711-v1.0-hybrid, gene15606-v1.0-hybrid, gene21001-v1.0-hybrid, gene15336-v1.0-hybrid, gene11135-v1.0-hybrid,
gene32349-v1.0-hybrid, gene21634-v1.0-hybrid, gene01153-v1.0-hybrid, gene04361-v1.0-hybrid, gene18866-v1.0-hybrid, gene01637-v1.0-hybrid, gene05546-v1.0-hybrid, gene34207-v1.0-hybrid, gene00148-v1.0-hybrid, gene16189-v1.0-hybrid, gene05725-v1.0-hybrid, gene05625-v1.0-hybrid, gene05608-v1.0-hybrid, gene27702-v1.0-hybrid, gene22481-v1.0-hybrid, gene20083-v1.0-hybrid, gene15521-v1.0-hybrid, gene23091-v1.0-hybrid, gene18246-v1.0-hybrid, gene21800-v1.0-hybrid, gene30862-v1.0-hybrid, gene16230-v1.0-hybrid, gene01221-v1.0-hybrid, gene24454-v1.0-hybrid, gene26635-v1.0-hybrid,
gene27342-v1.0-hybrid, gene26765-v1.0-hybrid, gene23916-v1.0-hybrid, gene27155-v1.0-hybrid, gene12717-v1.0-hybrid, gene19229-v1.0-hybrid, gene26474-v1.0-hybrid, gene12922-v1.0-hybrid, gene07909-v1.0-hybrid, gene09044-v1.0-hybrid, gene29618-v1.0-hybrid, gene32690-v1.0-hybrid, gene19226-v1.0-hybrid, gene11841-v1.0-hybrid, gene21957-v1.0-hybrid, gene26129-v1.0-hybrid, gene23982-v1.0-hybrid, gene20343-v1.0-hybrid, gene05112-v1.0-hybrid, gene13159-v1.0-hybrid, gene05288-v1.0-hybrid, gene06545-v1.0-hybrid, gene31320-v1.0-hybrid, gene08175-v1.0-hybrid, gene15021-v1.0-hybrid,
gene30404-v1.0-hybrid, gene16888-v1.0-hybrid, gene19517-v1.0-hybrid, gene19417-v1.0-hybrid, gene27443-v1.0-hybrid, gene15024-v1.0-hybrid, gene06916-v1.0-hybrid, gene10979-v1.0-hybrid, gene01084-v1.0-hybrid, gene14584-v1.0-hybrid, gene24215-v1.0-hybrid, gene07359-v1.0-hybrid, gene27319-v1.0-hybrid, gene09031-v1.0-hybrid, gene16560-v1.0-hybrid, gene08451-v1.0-hybrid, gene27886-v1.0-hybrid, gene14979-v1.0-hybrid, gene12961-v1.0-hybrid, gene17127-v1.0-hybrid, gene09555-v1.0-hybrid, gene17362-v1.0-hybrid, gene21701-v1.0-hybrid, gene20219-v1.0-hybrid, gene16506-v1.0-hybrid,
gene20610-v1.0-hybrid, gene20107-v1.0-hybrid, gene20531-v1.0-hybrid, gene11964-v1.0-hybrid, gene16046-v1.0-hybrid, gene24905-v1.0-hybrid, gene28870-v1.0-hybrid, gene10842-v1.0-hybrid, gene25424-v1.0-hybrid, gene22987-v1.0-hybrid, gene27345-v1.0-hybrid, gene09260-v1.0-hybrid, gene09250-v1.0-hybrid, gene26811-v1.0-hybrid, gene29648-v1.0-hybrid, gene32074-v1.0-hybrid, gene32678-v1.0-hybrid, gene14152-v1.0-hybrid, gene24518-v1.0-hybrid, gene09999-v1.0-hybrid, gene02646-v1.0-hybrid, gene12206-v1.0-hybrid, gene11886-v1.0-hybrid, gene30302-v1.0-hybrid, gene28953-v1.0-hybrid,
gene24119-v1.0-hybrid, gene14877-v1.0-hybrid, gene03673-v1.0-hybrid, gene17401-v1.0-hybrid, gene24631-v1.0-hybrid, gene03536-v1.0-hybrid, gene23872-v1.0-hybrid, gene20867-v1.0-hybrid, gene09295-v1.0-hybrid, gene13508-v1.0-hybrid, gene25311-v1.0-hybrid, gene21532-v1.0-hybrid, gene05677-v1.0-hybrid, gene19010-v1.0-hybrid, gene20367-v1.0-hybrid, gene28928-v1.0-hybrid, gene27337-v1.0-hybrid, gene23422-v1.0-hybrid, gene09316-v1.0-hybrid, gene10046-v1.0-hybrid, gene30141-v1.0-hybrid, gene30721-v1.0-hybrid, gene29501-v1.0-hybrid, gene09978-v1.0-hybrid, gene00945-v1.0-hybrid,
gene22878-v1.0-hybrid, gene09481-v1.0-hybrid, gene19452-v1.0-hybrid, gene11577-v1.0-hybrid, gene20332-v1.0-hybrid, gene26865-v1.0-hybrid, gene01080-v1.0-hybrid, gene01520-v1.0-hybrid, gene22972-v1.0-hybrid, gene31803-v1.0-hybrid, gene04993-v1.0-hybrid, gene27466-v1.0-hybrid, gene06468-v1.0-hybrid, gene13288-v1.0-hybrid, gene03007-v1.0-hybrid, gene17591-v1.0-hybrid, gene14069-v1.0-hybrid, gene00337-v1.0-hybrid, gene03359-v1.0-hybrid, gene28617-v1.0-hybrid, gene11818-v1.0-hybrid, gene04376-v1.0-hybrid, gene08807-v1.0-hybrid, gene16671-v1.0-hybrid, gene17298-v1.0-hybrid,
gene10831-v1.0-hybrid, gene19879-v1.0-hybrid, gene18407-v1.0-hybrid, gene27850-v1.0-hybrid, gene09491-v1.0-hybrid, gene22098-v1.0-hybrid, gene34979-v1.0-hybrid, gene07850-v1.0-hybrid, gene21595-v1.0-hybrid, gene30274-v1.0-hybrid, gene31548-v1.0-hybrid, gene35193-v1.0-hybrid, gene11779-v1.0-hybrid, gene26886-v1.0-hybrid, gene17144-v1.0-hybrid, gene04926-v1.0-hybrid, gene05853-v1.0-hybrid, gene03146-v1.0-hybrid, gene06408-v1.0-hybrid, gene12541-v1.0-hybrid, gene21528-v1.0-hybrid, gene31393-v1.0-hybrid, gene02011-v1.0-hybrid, gene05010-v1.0-hybrid, gene05395-v1.0-hybrid,
gene27982-v1.0-hybrid, gene14798-v1.0-hybrid, gene04210-v1.0-hybrid, gene28271-v1.0-hybrid, gene14353-v1.0-hybrid, gene19550-v1.0-hybrid, gene12497-v1.0-hybrid, gene18413-v1.0-hybrid, gene24081-v1.0-hybrid, gene24900-v1.0-hybrid, gene11560-v1.0-hybrid, gene14897-v1.0-hybrid, gene19999-v1.0-hybrid, gene29432-v1.0-hybrid, gene19700-v1.0-hybrid, gene23822-v1.0-hybrid, gene31282-v1.0-hybrid, gene10655-v1.0-hybrid, gene16793-v1.0-hybrid, gene13517-v1.0-hybrid, gene00900-v1.0-hybrid, gene13677-v1.0-hybrid, gene09285-v1.0-hybrid, gene09692-v1.0-hybrid, gene10349-v1.0-hybrid,
gene30445-v1.0-hybrid, gene28510-v1.0-hybrid, gene16462-v1.0-hybrid, gene09862-v1.0-hybrid, gene17756-v1.0-hybrid, gene00401-v1.0-hybrid, gene19975-v1.0-hybrid, gene26641-v1.0-hybrid, gene01992-v1.0-hybrid, gene31092-v1.0-hybrid, gene18693-v1.0-hybrid, gene22633-v1.0-hybrid, gene09360-v1.0-hybrid, gene27854-v1.0-hybrid, gene28996-v1.0-hybrid, gene25263-v1.0-hybrid, gene18015-v1.0-hybrid, gene25459-v1.0-hybrid, gene04228-v1.0-hybrid, gene02135-v1.0-hybrid, gene13619-v1.0-hybrid, gene12166-v1.0-hybrid, gene01412-v1.0-hybrid, gene30337-v1.0-hybrid, gene03335-v1.0-hybrid,
gene01054-v1.0-hybrid, gene03532-v1.0-hybrid, gene07630-v1.0-hybrid, gene21615-v1.0-hybrid, gene16165-v1.0-hybrid, gene31817-v1.0-hybrid, gene26176-v1.0-hybrid, gene19536-v1.0-hybrid, gene29868-v1.0-hybrid, gene27633-v1.0-hybrid, gene01584-v1.0-hybrid, gene18018-v1.0-hybrid, gene34198-v1.0-hybrid, gene15802-v1.0-hybrid, gene18341-v1.0-hybrid, gene22160-v1.0-hybrid, gene28152-v1.0-hybrid, gene16023-v1.0-hybrid, gene22148-v1.0-hybrid, gene03037-v1.0-hybrid, gene13565-v1.0-hybrid, gene27538-v1.0-hybrid, gene11580-v1.0-hybrid, gene09006-v1.0-hybrid, gene00215-v1.0-hybrid,
gene17648-v1.0-hybrid, gene26766-v1.0-hybrid, gene25911-v1.0-hybrid, gene29658-v1.0-hybrid, gene05849-v1.0-hybrid, gene02709-v1.0-hybrid, gene05838-v1.0-hybrid, gene12774-v1.0-hybrid, gene29668-v1.0-hybrid, gene11257-v1.0-hybrid, gene02044-v1.0-hybrid, gene34289-v1.0-hybrid, gene16471-v1.0-hybrid, gene03618-v1.0-hybrid, gene02340-v1.0-hybrid, gene31087-v1.0-hybrid, gene24539-v1.0-hybrid, gene09794-v1.0-hybrid, gene04773-v1.0-hybrid, gene12850-v1.0-hybrid, gene10436-v1.0-hybrid, gene26561-v1.0-hybrid, gene22084-v1.0-hybrid, gene12490-v1.0-hybrid, gene23532-v1.0-hybrid,
gene24911-v1.0-hybrid, gene12083-v1.0-hybrid, gene07476-v1.0-hybrid, gene18836-v1.0-hybrid, gene24864-v1.0-hybrid, gene04560-v1.0-hybrid, gene21379-v1.0-hybrid, gene11849-v1.0-hybrid, gene09908-v1.0-hybrid, gene05704-v1.0-hybrid, gene23669-v1.0-hybrid, gene27294-v1.0-hybrid, gene18723-v1.0-hybrid, gene24835-v1.0-hybrid, gene05984-v1.0-hybrid, gene31198-v1.0-hybrid, gene18455-v1.0-hybrid, gene01340-v1.0-hybrid, gene08671-v1.0-hybrid, gene28309-v1.0-hybrid, gene19682-v1.0-hybrid, gene17820-v1.0-hybrid, gene00479-v1.0-hybrid, gene32039-v1.0-hybrid, gene16785-v1.0-hybrid,
gene14223-v1.0-hybrid, gene17389-v1.0-hybrid, gene03085-v1.0-hybrid, gene14776-v1.0-hybrid, gene17692-v1.0-hybrid, gene31851-v1.0-hybrid, gene27640-v1.0-hybrid, gene23231-v1.0-hybrid, gene11371-v1.0-hybrid, gene03352-v1.0-hybrid, gene31102-v1.0-hybrid, gene00898-v1.0-hybrid, gene00144-v1.0-hybrid, gene21512-v1.0-hybrid, gene11861-v1.0-hybrid, gene27685-v1.0-hybrid, gene23445-v1.0-hybrid, gene11957-v1.0-hybrid, gene01359-v1.0-hybrid, gene12059-v1.0-hybrid, gene23721-v1.0-hybrid, gene19971-v1.0-hybrid, gene05316-v1.0-hybrid, gene11330-v1.0-hybrid, gene09870-v1.0-hybrid,
gene23068-v1.0-hybrid, gene09773-v1.0-hybrid, gene22685-v1.0-hybrid, gene26115-v1.0-hybrid, gene20028-v1.0-hybrid, gene29719-v1.0-hybrid, gene26774-v1.0-hybrid, gene11095-v1.0-hybrid, gene25284-v1.0-hybrid, gene34702-v1.0-hybrid, gene15733-v1.0-hybrid, gene14870-v1.0-hybrid, gene06684-v1.0-hybrid, gene18537-v1.0-hybrid, gene24290-v1.0-hybrid, gene27438-v1.0-hybrid, gene18806-v1.0-hybrid, gene23556-v1.0-hybrid, gene21078-v1.0-hybrid, gene24844-v1.0-hybrid, gene26555-v1.0-hybrid, gene27696-v1.0-hybrid, gene11242-v1.0-hybrid, gene08775-v1.0-hybrid, gene31172-v1.0-hybrid,
gene05573-v1.0-hybrid, gene16696-v1.0-hybrid, gene02599-v1.0-hybrid, gene15237-v1.0-hybrid, gene01657-v1.0-hybrid, gene24471-v1.0-hybrid, gene00908-v1.0-hybrid, gene27565-v1.0-hybrid, gene10696-v1.0-hybrid, gene18961-v1.0-hybrid, gene26422-v1.0-hybrid, gene03061-v1.0-hybrid, gene04524-v1.0-hybrid, gene11388-v1.0-hybrid, gene13953-v1.0-hybrid, gene21899-v1.0-hybrid, gene12170-v1.0-hybrid, gene01177-v1.0-hybrid, gene00295-v1.0-hybrid, gene12494-v1.0-hybrid, gene02085-v1.0-hybrid, gene21524-v1.0-hybrid, gene20447-v1.0-hybrid, gene13879-v1.0-hybrid, gene26258-v1.0-hybrid,
gene05138-v1.0-hybrid, gene34004-v1.0-hybrid, gene27239-v1.0-hybrid, gene28855-v1.0-hybrid, gene24422-v1.0-hybrid, gene09652-v1.0-hybrid, gene06854-v1.0-hybrid, gene13884-v1.0-hybrid, gene09610-v1.0-hybrid, gene02513-v1.0-hybrid, gene01855-v1.0-hybrid, gene19734-v1.0-hybrid, gene19878-v1.0-hybrid, gene32521-v1.0-hybrid, gene03334-v1.0-hybrid, gene04781-v1.0-hybrid, gene06352-v1.0-hybrid, gene17602-v1.0-hybrid, gene20816-v1.0-hybrid, gene08043-v1.0-hybrid, gene10796-v1.0-hybrid, gene13792-v1.0-hybrid, gene24604-v1.0-hybrid, gene28439-v1.0-hybrid, gene01694-v1.0-hybrid,
gene01618-v1.0-hybrid, gene09825-v1.0-hybrid, gene29222-v1.0-hybrid, gene21579-v1.0-hybrid, gene15696-v1.0-hybrid, gene04988-v1.0-hybrid, gene11480-v1.0-hybrid, gene08503-v1.0-hybrid, gene07677-v1.0-hybrid, gene31685-v1.0-hybrid, gene23402-v1.0-hybrid, gene00722-v1.0-hybrid, gene02345-v1.0-hybrid, gene23214-v1.0-hybrid, gene18230-v1.0-hybrid, gene18654-v1.0-hybrid, gene01154-v1.0-hybrid, gene01307-v1.0-hybrid, gene30181-v1.0-hybrid, gene05668-v1.0-hybrid, gene13038-v1.0-hybrid, gene11607-v1.0-hybrid, gene31006-v1.0-hybrid, gene15025-v1.0-hybrid, gene30734-v1.0-hybrid,
gene20197-v1.0-hybrid, gene30095-v1.0-hybrid, gene17137-v1.0-hybrid, gene17499-v1.0-hybrid, gene19003-v1.0-hybrid, gene22828-v1.0-hybrid, gene12023-v1.0-hybrid, gene05331-v1.0-hybrid, gene11150-v1.0-hybrid, gene10848-v1.0-hybrid, gene15675-v1.0-hybrid, gene30429-v1.0-hybrid, gene20837-v1.0-hybrid, gene06496-v1.0-hybrid, gene15142-v1.0-hybrid, gene31730-v1.0-hybrid, gene24482-v1.0-hybrid, gene13506-v1.0-hybrid, gene34498-v1.0-hybrid, gene12634-v1.0-hybrid, gene30978-v1.0-hybrid, gene24371-v1.0-hybrid, gene20331-v1.0-hybrid, gene00309-v1.0-hybrid, gene29589-v1.0-hybrid,
gene32648-v1.0-hybrid, gene03642-v1.0-hybrid, gene05605-v1.0-hybrid, gene15328-v1.0-hybrid, gene31756-v1.0-hybrid, gene27011-v1.0-hybrid, gene14068-v1.0-hybrid, gene03040-v1.0-hybrid, gene07380-v1.0-hybrid, gene21395-v1.0-hybrid, gene23952-v1.0-hybrid, gene31317-v1.0-hybrid, gene14882-v1.0-hybrid, gene15020-v1.0-hybrid, gene20884-v1.0-hybrid, gene12002-v1.0-hybrid, gene08263-v1.0-hybrid, gene10945-v1.0-hybrid, gene31401-v1.0-hybrid, gene04486-v1.0-hybrid, gene21597-v1.0-hybrid, gene11018-v1.0-hybrid, gene08626-v1.0-hybrid, gene20264-v1.0-hybrid, gene09291-v1.0-hybrid,
gene12374-v1.0-hybrid, gene19235-v1.0-hybrid, gene07384-v1.0-hybrid, gene10143-v1.0-hybrid, gene15485-v1.0-hybrid, gene12560-v1.0-hybrid, gene08098-v1.0-hybrid, gene25821-v1.0-hybrid, gene29910-v1.0-hybrid, gene29168-v1.0-hybrid, gene31681-v1.0-hybrid, gene08329-v1.0-hybrid, gene21300-v1.0-hybrid, gene27602-v1.0-hybrid, gene02538-v1.0-hybrid, gene16010-v1.0-hybrid, gene26093-v1.0-hybrid, gene08232-v1.0-hybrid, gene28862-v1.0-hybrid, gene08713-v1.0-hybrid, gene27855-v1.0-hybrid, gene32299-v1.0-hybrid, gene10706-v1.0-hybrid, gene04861-v1.0-hybrid, gene06426-v1.0-hybrid,
gene15491-v1.0-hybrid, gene10657-v1.0-hybrid, gene12917-v1.0-hybrid, gene30605-v1.0-hybrid, gene01913-v1.0-hybrid, gene00911-v1.0-hybrid, gene19920-v1.0-hybrid, gene29207-v1.0-hybrid, gene14016-v1.0-hybrid, gene32387-v1.0-hybrid, gene00610-v1.0-hybrid, gene31269-v1.0-hybrid, gene23780-v1.0-hybrid, gene04565-v1.0-hybrid, gene23577-v1.0-hybrid, gene03548-v1.0-hybrid, gene35013-v1.0-hybrid, gene04835-v1.0-hybrid, gene18060-v1.0-hybrid, gene14599-v1.0-hybrid, gene18238-v1.0-hybrid, gene11972-v1.0-hybrid, gene29220-v1.0-hybrid, gene06660-v1.0-hybrid, gene26900-v1.0-hybrid,
gene11885-v1.0-hybrid, gene12461-v1.0-hybrid, gene22887-v1.0-hybrid, gene11635-v1.0-hybrid, gene27792-v1.0-hybrid, gene35084-v1.0-hybrid, gene00997-v1.0-hybrid, gene05041-v1.0-hybrid, gene30231-v1.0-hybrid, gene02081-v1.0-hybrid, gene15923-v1.0-hybrid, gene10131-v1.0-hybrid, gene30597-v1.0-hybrid, gene22606-v1.0-hybrid, gene31410-v1.0-hybrid, gene01821-v1.0-hybrid, gene25834-v1.0-hybrid, gene25655-v1.0-hybrid, gene20544-v1.0-hybrid, gene03028-v1.0-hybrid, gene20138-v1.0-hybrid, gene03632-v1.0-hybrid, gene27127-v1.0-hybrid, gene00352-v1.0-hybrid, gene08362-v1.0-hybrid,
gene19256-v1.0-hybrid, gene18734-v1.0-hybrid, gene09226-v1.0-hybrid, gene06788-v1.0-hybrid, gene06647-v1.0-hybrid, gene11084-v1.0-hybrid, gene30934-v1.0-hybrid, gene17105-v1.0-hybrid, gene21878-v1.0-hybrid, gene28719-v1.0-hybrid, gene05064-v1.0-hybrid, gene16562-v1.0-hybrid, gene22123-v1.0-hybrid, gene24744-v1.0-hybrid, gene13574-v1.0-hybrid, gene17226-v1.0-hybrid, gene32559-v1.0-hybrid, gene11424-v1.0-hybrid, gene11476-v1.0-hybrid, gene31961-v1.0-hybrid, gene19309-v1.0-hybrid, gene08449-v1.0-hybrid, gene12301-v1.0-hybrid, gene28223-v1.0-hybrid, gene11908-v1.0-hybrid,
gene23848-v1.0-hybrid, gene19337-v1.0-hybrid, gene19984-v1.0-hybrid, gene25242-v1.0-hybrid, gene12862-v1.0-hybrid, gene14169-v1.0-hybrid, gene06632-v1.0-hybrid, gene25051-v1.0-hybrid, gene22746-v1.0-hybrid, gene27023-v1.0-hybrid, gene34509-v1.0-hybrid, gene01831-v1.0-hybrid, gene07706-v1.0-hybrid, gene18294-v1.0-hybrid, gene16859-v1.0-hybrid, gene14964-v1.0-hybrid, gene11935-v1.0-hybrid, gene23441-v1.0-hybrid, gene01885-v1.0-hybrid, gene24209-v1.0-hybrid, gene25108-v1.0-hybrid, gene31899-v1.0-hybrid, gene13181-v1.0-hybrid, gene04405-v1.0-hybrid, gene24362-v1.0-hybrid,
gene21456-v1.0-hybrid, gene03588-v1.0-hybrid, gene06858-v1.0-hybrid, gene22990-v1.0-hybrid, gene23989-v1.0-hybrid, gene18209-v1.0-hybrid, gene11133-v1.0-hybrid, gene32679-v1.0-hybrid, gene34212-v1.0-hybrid, gene09004-v1.0-hybrid, gene00224-v1.0-hybrid, gene21771-v1.0-hybrid, gene10067-v1.0-hybrid, gene21805-v1.0-hybrid, gene19531-v1.0-hybrid, gene12072-v1.0-hybrid, gene22731-v1.0-hybrid, gene05572-v1.0-hybrid, gene08195-v1.0-hybrid, gene00831-v1.0-hybrid, gene32694-v1.0-hybrid, gene09963-v1.0-hybrid, gene23325-v1.0-hybrid, gene26094-v1.0-hybrid, gene13292-v1.0-hybrid,
gene16280-v1.0-hybrid, gene00573-v1.0-hybrid, gene04298-v1.0-hybrid, gene30369-v1.0-hybrid, gene28733-v1.0-hybrid, gene34317-v1.0-hybrid, gene07537-v1.0-hybrid, gene31712-v1.0-hybrid, gene25818-v1.0-hybrid, gene25044-v1.0-hybrid, gene00369-v1.0-hybrid, gene04981-v1.0-hybrid, gene19040-v1.0-hybrid, gene00475-v1.0-hybrid, gene02603-v1.0-hybrid, gene31365-v1.0-hybrid, gene21803-v1.0-hybrid, gene13837-v1.0-hybrid, gene12285-v1.0-hybrid, gene01909-v1.0-hybrid, gene19416-v1.0-hybrid, gene16670-v1.0-hybrid, gene13601-v1.0-hybrid, gene14984-v1.0-hybrid, gene25069-v1.0-hybrid,
gene31973-v1.0-hybrid, gene21337-v1.0-hybrid, gene27247-v1.0-hybrid, gene10064-v1.0-hybrid, gene18702-v1.0-hybrid, gene26368-v1.0-hybrid, gene21721-v1.0-hybrid, gene15451-v1.0-hybrid, gene15846-v1.0-hybrid, gene13134-v1.0-hybrid, gene31523-v1.0-hybrid, gene28778-v1.0-hybrid, gene13731-v1.0-hybrid, gene31256-v1.0-hybrid, gene14329-v1.0-hybrid, gene27131-v1.0-hybrid, gene29598-v1.0-hybrid, gene27326-v1.0-hybrid, gene08366-v1.0-hybrid, gene31488-v1.0-hybrid, gene18262-v1.0-hybrid, gene20898-v1.0-hybrid, gene00469-v1.0-hybrid, gene17865-v1.0-hybrid, gene21514-v1.0-hybrid,
gene22440-v1.0-hybrid, gene24424-v1.0-hybrid, gene21777-v1.0-hybrid, gene10260-v1.0-hybrid, gene24538-v1.0-hybrid, gene21319-v1.0-hybrid, gene15009-v1.0-hybrid, gene13359-v1.0-hybrid, gene16796-v1.0-hybrid, gene20930-v1.0-hybrid, gene16048-v1.0-hybrid, gene34325-v1.0-hybrid, gene10122-v1.0-hybrid, gene00319-v1.0-hybrid, gene13983-v1.0-hybrid, gene17222-v1.0-hybrid, gene07741-v1.0-hybrid, gene23595-v1.0-hybrid, gene32217-v1.0-hybrid, gene19797-v1.0-hybrid, gene10738-v1.0-hybrid, gene21396-v1.0-hybrid, gene19769-v1.0-hybrid, gene00602-v1.0-hybrid, gene01133-v1.0-hybrid,
gene25974-v1.0-hybrid, gene17232-v1.0-hybrid, gene23561-v1.0-hybrid, gene27453-v1.0-hybrid, gene31507-v1.0-hybrid, gene06808-v1.0-hybrid, gene20978-v1.0-hybrid, gene29291-v1.0-hybrid, gene15355-v1.0-hybrid, gene07348-v1.0-hybrid, gene04287-v1.0-hybrid, gene21623-v1.0-hybrid, gene24941-v1.0-hybrid, gene17188-v1.0-hybrid, gene20412-v1.0-hybrid, gene10198-v1.0-hybrid, gene11085-v1.0-hybrid, gene13219-v1.0-hybrid, gene25749-v1.0-hybrid, gene03933-v1.0-hybrid, gene18253-v1.0-hybrid, gene06807-v1.0-hybrid, gene15321-v1.0-hybrid, gene29752-v1.0-hybrid, gene15966-v1.0-hybrid

Regulon: gene23108-v1.0-hybrid targets
